A KEGG organism pathway
Organism: Staphylococcus arlettae (Prokaryotes > Bacteria > Bacilli > Staphylococcus)
Genes are placed on KEGG's reference pathway by orthology. The organism may not use every step.

Genes
  ligA (SAP2_09510): DNA ligase [K01972; EC 6.5.1.2]
  SAP2_00180: replicative DNA helicase [K02314; EC 5.6.2.3]
  dnaG (SAP2_12870): DNA primase [K02316; EC 2.7.7.101]
  SAP2_11540: DNA polymerase [K02335; EC 2.7.7.7]
  dnaE (SAP2_11410): DNA polymerase III subunit alpha [K02337; EC 2.7.7.7]
  dnaN (SAP2_00020): DNA polymerase III subunit beta [K02338; EC 2.7.7.7]
  holA (SAP2_12630): DNA polymerase III subunit delta [K02340; EC 2.7.7.7]
  SAP2_23490: DNA polymerase III subunit delta' [K02341; EC 2.7.7.7]
  SAP2_09600: DNA polymerase III subunit epsilon [K02342; EC 2.7.7.7]
  SAP2_23550: DNA polymerase III subunit gamma/tau [K02343; EC 2.7.7.7]
  SAP2_14000: ribonuclease H [K03469; EC 3.1.26.4]
  rnhB (SAP2_15990): ribonuclease HII [K03470; EC 3.1.26.4]
  rnhC (SAP2_16880): ribonuclease HIII [K03471; EC 3.1.26.4]
  polC (SAP2_15810): DNA polymerase III PolC-type [K03763; EC 2.7.7.7]

The pathway described above: DNA replication - Staphylococcus arlettae
KEGG pathway sarl03030
Class: Genetic Information Processing > Replication and repair
